IMP biosynthesis via de novo pathway in Thermincola carboxydiphila

Class: Purine metabolism. Proteins placed by automatic annotation (unreviewed entries).

Sub-pathway: IMP from 5-formamido-1-(5-phospho-D-ribosyl)imidazole-4-carboxamide
Step 1 of 1: IMP cyclohydrolase (EC 3.5.4.10); phosphoribosylaminoimidazolecarboxamide formyltransferase (EC 2.1.2.3). Genes: purH (Tfer_2304, A0A0L6W1V3)
  IMP + H2O = 5-formamido-1-(5-phospho-D-ribosyl)imidazole-4-carboxamide [RHEA:18445]
  (6R)-10-formyltetrahydrofolate + 5-amino-1-(5-phospho-beta-D-ribosyl)imidazole-4-carboxamide = 5-formamido-1-(5-phospho-D-ribosyl)imidazole-4-carboxamide + (6S)-5,6,7,8-tetrahydrofolate [RHEA:22192]

Sub-pathway: N(1)-(5-phospho-D-ribosyl)glycinamide from 5-phospho-alpha-D-ribose 1-diphosphate
Step 1 of 2: amidophosphoribosyltransferase (EC 2.4.2.14). Genes: purF (Tfer_2301, A0A0L6W0R4)
  5-phospho-beta-D-ribosylamine + L-glutamate + diphosphate = 5-phospho-alpha-D-ribose 1-diphosphate + L-glutamine + H2O [RHEA:14905]
Step 2 of 2: phosphoribosylamine--glycine ligase (EC 6.3.4.13). Genes: purD (Tfer_2306, A0A0L6W0K1)
  5-phospho-beta-D-ribosylamine + glycine + ATP = N(1)-(5-phospho-beta-D-ribosyl)glycinamide + ADP + phosphate + H(+) [RHEA:17453]

Sub-pathway: N(2)-formyl-N(1)-(5-phospho-D-ribosyl)glycinamide from N(1)-(5-phospho-D-ribosyl)glycinamide (10-formyl THF route)
Step 1 of 1: phosphoribosylglycinamide formyltransferase 1 (EC 2.1.2.2). Genes: purN (Tfer_2303, A0A0L6W0Z8)
  N(1)-(5-phospho-beta-D-ribosyl)glycinamide + (6R)-10-formyltetrahydrofolate = N(2)-formyl-N(1)-(5-phospho-beta-D-ribosyl)glycinamide + (6S)-5,6,7,8-tetrahydrofolate + H(+) [RHEA:15053]

Sub-pathway: 5-amino-1-(5-phospho-D-ribosyl)imidazole from N(2)-formyl-N(1)-(5-phospho-D-ribosyl)glycinamide
Step 2 of 2: phosphoribosylformylglycinamidine cyclo-ligase (EC 6.3.3.1). Genes: purM (Tfer_2302, A0A0L6W0E7)
  2-formamido-N(1)-(5-O-phospho-beta-D-ribosyl)acetamidine + ATP = 5-amino-1-(5-phospho-beta-D-ribosyl)imidazole + ADP + phosphate + H(+) [RHEA:23032]

Sub-pathway: 5-amino-1-(5-phospho-D-ribosyl)imidazole-4-carboxylate from 5-amino-1-(5-phospho-D-ribosyl)imidazole (N5-CAIR route)
Step 2 of 2: 5-(carboxyamino)imidazole ribonucleotide mutase (EC 5.4.99.18). Genes: purE (Tfer_2297, A0A0L6W0Z2)
  5-carboxyamino-1-(5-phospho-D-ribosyl)imidazole + H(+) = 5-amino-1-(5-phospho-D-ribosyl)imidazole-4-carboxylate [RHEA:13193]

Sub-pathway: 5-amino-1-(5-phospho-D-ribosyl)imidazole-4-carboxamide from 5-amino-1-(5-phospho-D-ribosyl)imidazole-4-carboxylate
Step 1 of 2: phosphoribosylaminoimidazolesuccinocarboxamide synthase (EC 6.3.2.6). Genes: purC (Tfer_2300, A0A0L6W0J7)
  5-amino-1-(5-phospho-D-ribosyl)imidazole-4-carboxylate + L-aspartate + ATP = (2S)-2-[5-amino-1-(5-phospho-beta-D-ribosyl)imidazole-4-carboxamido]succinate + ADP + phosphate + 2 H(+) [RHEA:22628]
Step 2 of 2: adenylosuccinate lyase (EC 4.3.2.2). Genes: Tfer_2299 (A0A0L6W1U8)
  N(6)-(1,2-dicarboxyethyl)-AMP = fumarate + AMP [RHEA:16853]
  (2S)-2-[5-amino-1-(5-phospho-beta-D-ribosyl)imidazole-4-carboxamido]succinate = 5-amino-1-(5-phospho-beta-D-ribosyl)imidazole-4-carboxamide + fumarate [RHEA:23920]
